Organism: Dianthus caryophyllus
Source: CarnationCyc enzyme list, placed on PMN pathways by enzyme name (computationally predicted pathway/genome database)

Steps:
1. prenyl diphosphate <=> 3-methylbut-3-en-1-yl diphosphate (EC 5.3.3.2)
   enzyme: isopentenyl-diphosphate Delta-isomerase, encoded by DCA61342, DCA51963, DCA53051
2. prenyl diphosphate + 3-methylbut-3-en-1-yl diphosphate => geranyl diphosphate + diphosphate (EC 2.5.1.1)
   enzyme: geranyl diphosphate synthase, encoded by DCA26013, DCA3830, DCA3831, DCA55715, DCA39922, DCA45912, DCA45997, DCA46147, DCA3140, DCA853, DCA41147
3. geranyl diphosphate + 3-methylbut-3-en-1-yl diphosphate => (2E,6E)-farnesyl diphosphate + diphosphate (EC 2.5.1.10)
   enzyme: farnesyl diphosphate synthase, encoded by DCA46147, DCA853, DCA41147
   follows step 1

Genes (14): DCA61342, DCA51963, DCA53051, DCA26013, DCA3830, DCA3831, DCA55715, DCA39922, DCA45912, DCA45997, DCA46147, DCA3140, DCA853, DCA41147

The pathway described above is: trans, trans-farnesyl diphosphate biosynthesis

Identifier: PWY-5123
Synonyms: FPP biosynthesis
Pathway class: All-Trans-Farnesyl-PP-Biosynthesis
Part of: superpathway of geranylgeranyldiphosphate biosynthesis I (via mevalonate); superpathway of geranylgeranyl diphosphate biosynthesis II (via MEP)
Linked pathways: prenyl diphosphate -> methylerythritol phosphate pathway I
Evidence in the reference record: experimental

Summary (from the reference record of this pathway):
General Information: Farnesyl pyrophosphate (FPP) is a crucial compound involved in the biosynthesis of a variety of terpenoids including sesquiterpenoids and sterols. Moreover, FPP is also used in posttranslational modifications of proteins (farnesylation) which is believed to act as a membrane attachment device. The biosynthesis of FPP is largely thought to occur in the cytosol where sesquiterpenoids and sterols are produced. This cytosolic FPP is synthesized from the condensation of DMAPP (dimethylallyl pyrophosphate) and two molecules of IPP (isopentenyl pyrophosphate) originating from the mevalonate pathway I [PMID 16179482, 11289612]. However, FPP is also found in other plant organelles (plastids and mitochondria [PMID 14630967, 16179482]) where IPP and DMAPP may also originate from the methylerythritol phosphate pathway I instead of the mevalonate pathway. The synthesis of FPP is the result of two head-to-tail condensation reactions: first GPP (geranyl pyrophosphate) is formed from the condensation of DMAPP and IPP; another IPP molecule is then added to form FPP.
